RNA processing > RNA surveillance > exosome complex > associated co-factor activities > SUPERKILLER (SKI) regulation complex > component SKI8/VIP3
Ceratophyllum demersum, MapMan bin assignment (PLAZA 5.0)

Identifier: 16.4.1.2.6.3
Parent bin: RNA processing > RNA surveillance > exosome complex > associated co-factor activities > SUPERKILLER (SKI) regulation complex

Genes assigned to this bin (1):
- CDE05G0358
